Organism: Pseudocercospora musae. Proteins placed by automatic annotation (unreviewed entries).

Sub-pathway: 5-aminolevulinate from glycine
Step 1 of 1: 5-aminolevulinate synthase (EC 2.3.1.37). Genes: AC579_5099 (A0A139IMT9)
  succinyl-CoA + glycine + H(+) = 5-aminolevulinate + CO2 + CoA [RHEA:12921]

Sub-pathway: coproporphyrinogen-III from 5-aminolevulinate
Step 1 of 4: porphobilinogen synthase (EC 4.2.1.24). Genes: AC579_8032 (A0A139IPR9)
  2 5-aminolevulinate = porphobilinogen + 2 H2O + H(+) [RHEA:24064]
Step 4 of 4: uroporphyrinogen decarboxylase (EC 4.1.1.37). Genes: AC579_9994 (A0A139H6R1)
  uroporphyrinogen III + 4 H(+) = coproporphyrinogen III + 4 CO2 [RHEA:19865]
  uroporphyrinogen I + 4 H(+) = coproporphyrinogen I + 4 CO2 [RHEA:31239]

Sub-pathway: protoporphyrin-IX from protoporphyrinogen-IX
Step 1 of 1: protoporphyrinogen oxidase (EC 1.3.3.4). Genes: AC579_1283 (A0A139II46)
  protoporphyrinogen IX + 3 O2 = protoporphyrin IX + 3 H2O2 [RHEA:25576]

Not placed at a step:
Member: dolichyl-phosphate-mannose--protein mannosyltransferase (EC 2.4.1.109). Genes: AC579_2290 (A0A139IUX5)
  a di-trans,poly-cis-dolichyl beta-D-mannosyl phosphate + L-seryl-[protein] = 3-O-(alpha-D-mannosyl)-L-seryl-[protein] + a di-trans,poly-cis-dolichyl phosphate + H(+) [RHEA:17377]
  a di-trans,poly-cis-dolichyl beta-D-mannosyl phosphate + L-threonyl-[protein] = 3-O-(alpha-D-mannosyl)-L-threonyl-[protein] + a di-trans,poly-cis-dolichyl phosphate + H(+) [RHEA:53396]

Pathway: protoporphyrin-IX biosynthesis (porphyrin-containing compound metabolism) in Pseudocercospora musae.
